Valine, leucine and isoleucine degradation - Cupriavidus oxalaticus
KEGG pathway cox00280
Organism: Cupriavidus oxalaticus (Prokaryotes > Bacteria > Betaproteobacteria > Cupriavidus)
Projected from a reference pathway through KEGG orthologs, so not all of it need apply to this organism.
Class: Metabolism > Amino acid metabolism

Leucine degradation, leucine => acetoacetate + acetyl-CoA (module M00036, complete in this genome)
Step 1: L-Leucine <=> 4-Methyl-2-oxopentanoate. L-Leucine + 2-Oxoglutarate <=> 4-Methyl-2-oxopentanoate + L-Glutamate (R01090, EC 2.6.1.42). Catalysed by branched-chain amino acid aminotransferase: E0W60_13425, E0W60_32510.
Step 2: 4-Methyl-2-oxopentanoate + Enzyme N6-(lipoyl)lysine => [Dihydrolipoyllysine-residue (2-methylpropanoyl)transferase] S-(3-methylbutanoyl)dihydrolipoyllysine. 4-Methyl-2-oxopentanoate + Thiamin diphosphate <=> 3-Methyl-1-hydroxybutyl-ThPP + CO2 (R07601, EC 1.2.4.4). Catalysed by 2-oxoisovalerate dehydrogenase E1 component subunit alpha: pdhA (E0W60_04650); 2-oxoisovalerate dehydrogenase E1 component subunit beta: E0W60_04655; 2-oxoisovalerate dehydrogenase E1 component: E0W60_31780. Then: 3-Methyl-1-hydroxybutyl-ThPP + Enzyme N6-(lipoyl)lysine <=> [Dihydrolipoyllysine-residue (2-methylpropanoyl)transferase] S-(3-methylbutanoyl)dihydrolipoyllysine + Thiamin diphosphate (R07602, EC 1.2.4.4). Catalysed by 2-oxoisovalerate dehydrogenase E1 component subunit alpha: pdhA; 2-oxoisovalerate dehydrogenase E1 component subunit beta: E0W60_04655; 2-oxoisovalerate dehydrogenase E1 component: E0W60_31780.
Step 3: [Dihydrolipoyllysine-residue (2-methylpropanoyl)transferase] S-(3-methylbutanoyl)dihydrolipoyllysine => 3-Methylbutanoyl-CoA + Enzyme N6-(dihydrolipoyl)lysine. 3-Methylbutanoyl-CoA + Enzyme N6-(dihydrolipoyl)lysine <=> CoA + [Dihydrolipoyllysine-residue (2-methylpropanoyl)transferase] S-(3-methylbutanoyl)dihydrolipoyllysine (R04097, EC 2.3.1.168). Catalysed by 2-oxoisovalerate dehydrogenase E2 component (dihydrolipoyl transacylase): E0W60_04660.
Step 4: Enzyme N6-(dihydrolipoyl)lysine => Enzyme N6-(lipoyl)lysine. Enzyme N6-(dihydrolipoyl)lysine + NAD+ <=> Enzyme N6-(lipoyl)lysine + NADH + H+ (R07618, EC 1.8.1.4). Catalysed by dihydrolipoyl dehydrogenase: lpdA (E0W60_16855), lpdA (E0W60_21105), lpdA (E0W60_32085), E0W60_10405, lpdA (E0W60_31765).
Step 5: From the product of step 3: 3-Methylbutanoyl-CoA => 3-Methylcrotonyl-CoA. 3-Methylbutanoyl-CoA + FAD <=> 3-Methylcrotonyl-CoA + FADH2 (R04095, EC 1.3.8.4, 1.3.8.7). Catalysed by acyl-CoA dehydrogenase: E0W60_30545, E0W60_08455, E0W60_17880, E0W60_22310, E0W60_34955, E0W60_00865, E0W60_00910, E0W60_10020, E0W60_06110, E0W60_15675, E0W60_08375, E0W60_21740, E0W60_30495; isovaleryl-CoA dehydrogenase: E0W60_11435, E0W60_10245.
Step 6: 3-Methylcrotonyl-CoA => 3-Methylglutaconyl-CoA. ATP + 3-Methylcrotonyl-CoA + HCO3- <=> ADP + Orthophosphate + 3-Methylglutaconyl-CoA (R04138, EC 6.4.1.4). Catalysed by 3-methylcrotonyl-CoA carboxylase alpha subunit: E0W60_11510, E0W60_10255; 3-methylcrotonyl-CoA carboxylase beta subunit: E0W60_11475, E0W60_10250.
Step 7: 3-Methylglutaconyl-CoA <=> (S)-3-Hydroxy-3-methylglutaryl-CoA. (S)-3-Hydroxy-3-methylglutaryl-CoA <=> 3-Methylglutaconyl-CoA + H2O (R02085, EC 4.2.1.18). Catalysed by methylglutaconyl-CoA hydratase: E0W60_11485.
Step 8: (S)-3-Hydroxy-3-methylglutaryl-CoA => Acetoacetate. (S)-3-Hydroxy-3-methylglutaryl-CoA <=> Acetyl-CoA + Acetoacetate (R01360, EC 4.1.3.4). Catalysed by hydroxymethylglutaryl-CoA lyase: E0W60_11520, E0W60_21390, E0W60_05690, E0W60_19710, E0W60_10260.

Further reactions
* Propanoyl-CoA => (S)-Methylmalonyl-CoA. ATP + Propanoyl-CoA + HCO3- <=> ADP + Orthophosphate + (S)-Methylmalonyl-CoA (R01859, EC 6.4.1.3). Catalysed by acetyl-CoA/propionyl-CoA/long-chain acyl-CoA carboxylase, biotin carboxylase, biotin carboxyl carrier protein: E0W60_18095.
* (R)-Methylmalonyl-CoA <=> Succinyl-CoA (R00833, EC 5.4.99.2). Catalysed by methylmalonyl-CoA mutase: E0W60_33160.
* L-Leucine <=> 4-Methyl-2-oxopentanoate. L-Leucine + H2O + NAD+ <=> 4-Methyl-2-oxopentanoate + Ammonia + NADH + H+ (R01088, EC 1.4.1.9). Catalysed by leucine dehydrogenase: E0W60_05470.
* 3-Methyl-2-oxobutanoic acid + Thiamin diphosphate => 2-Methyl-1-hydroxypropyl-ThPP. 3-Methyl-2-oxobutanoic acid + Thiamin diphosphate <=> 2-Methyl-1-hydroxypropyl-ThPP + CO2 (R07599, EC 1.2.4.4). Catalysed by 2-oxoisovalerate dehydrogenase E1 component subunit alpha: pdhA; 2-oxoisovalerate dehydrogenase E1 component subunit beta: E0W60_04655; 2-oxoisovalerate dehydrogenase E1 component: E0W60_31780.
* 2-Methyl-1-hydroxypropyl-ThPP + Enzyme N6-(lipoyl)lysine <=> [Dihydrolipoyllysine-residue (2-methylpropanoyl)transferase] S-(2-methylpropanoyl)dihydrolipoyllysine + Thiamin diphosphate (R07600, EC 1.2.4.4). Catalysed by 2-oxoisovalerate dehydrogenase E1 component subunit alpha: pdhA; 2-oxoisovalerate dehydrogenase E1 component subunit beta: E0W60_04655; 2-oxoisovalerate dehydrogenase E1 component: E0W60_31780.
* (S)-3-Methyl-2-oxopentanoic acid + Thiamin diphosphate => 2-Methyl-1-hydroxybutyl-ThPP. (S)-3-Methyl-2-oxopentanoic acid + Thiamin diphosphate <=> 2-Methyl-1-hydroxybutyl-ThPP + CO2 (R07603, EC 1.2.4.4). Catalysed by 2-oxoisovalerate dehydrogenase E1 component subunit alpha: pdhA; 2-oxoisovalerate dehydrogenase E1 component subunit beta: E0W60_04655; 2-oxoisovalerate dehydrogenase E1 component: E0W60_31780.
* Enzyme N6-(lipoyl)lysine + 2-Methyl-1-hydroxybutyl-ThPP => [Dihydrolipoyllysine-residue (2-methylpropanoyl)transferase] S-(2-methylbutanoyl)dihydrolipoyllysine + Thiamin diphosphate. 2-Methyl-1-hydroxybutyl-ThPP + Enzyme N6-(lipoyl)lysine <=> [Dihydrolipoyllysine-residue (2-methylpropanoyl)transferase] S-(2-methylbutanoyl)dihydrolipoyllysine + Thiamin diphosphate (R07604, EC 1.2.4.4). Catalysed by 2-oxoisovalerate dehydrogenase E1 component subunit alpha: pdhA; 2-oxoisovalerate dehydrogenase E1 component subunit beta: E0W60_04655; 2-oxoisovalerate dehydrogenase E1 component: E0W60_31780.
* [Dihydrolipoyllysine-residue (2-methylpropanoyl)transferase] S-(2-methylbutanoyl)dihydrolipoyllysine => (S)-2-Methylbutanoyl-CoA + Enzyme N6-(dihydrolipoyl)lysine. (S)-2-Methylbutanoyl-CoA + Enzyme N6-(dihydrolipoyl)lysine <=> CoA + [Dihydrolipoyllysine-residue (2-methylpropanoyl)transferase] S-(2-methylbutanoyl)dihydrolipoyllysine (R03174, EC 2.3.1.168). Catalysed by 2-oxoisovalerate dehydrogenase E2 component (dihydrolipoyl transacylase): E0W60_04660.
* (S)-2-Methylbutanoyl-CoA => 2-Methylbut-2-enoyl-CoA. (S)-2-Methylbutanoyl-CoA + Acceptor <=> 2-Methylbut-2-enoyl-CoA + Reduced acceptor (R03172, EC 1.3.8.1, 1.3.8.5, 1.3.8.7). Catalysed by butyryl-CoA dehydrogenase: E0W60_11460; acyl-CoA dehydrogenase: E0W60_30545, E0W60_08455, E0W60_17880, E0W60_22310, E0W60_34955, E0W60_00865, E0W60_00910, E0W60_10020, E0W60_06110, E0W60_15675, E0W60_08375, E0W60_21740, E0W60_30495; short-chain 2-methylacyl-CoA dehydrogenase: E0W60_28530.
* 2-Methylbut-2-enoyl-CoA => (2S,3S)-3-Hydroxy-2-methylbutanoyl-CoA. (2S,3S)-3-Hydroxy-2-methylbutanoyl-CoA <=> 2-Methylbut-2-enoyl-CoA + H2O (R04204, EC 4.2.1.17). Catalysed by enoyl-CoA hydratase: E0W60_25590.
* 2-Methylacetoacetyl-CoA => Propanoyl-CoA + Acetyl-CoA. Propanoyl-CoA + Acetyl-CoA <=> CoA + 2-Methylacetoacetyl-CoA (R00927, EC 2.3.1.16). Catalysed by acetyl-CoA acyltransferase: E0W60_12895, E0W60_19160.
* Acetyl-CoA <=> Acetoacetyl-CoA. 2 Acetyl-CoA <=> CoA + Acetoacetyl-CoA (R00238, EC 2.3.1.16, 2.3.1.9). Catalysed by acetyl-CoA C-acetyltransferase: E0W60_00925, E0W60_11450, E0W60_07510, E0W60_20420, E0W60_17130, E0W60_17155, E0W60_02585, E0W60_08255, E0W60_08285, E0W60_08725, E0W60_17450, E0W60_19470, E0W60_19505, E0W60_32115, E0W60_31655; acetyl-CoA acyltransferase: E0W60_12895, E0W60_19160.
* [Dihydrolipoyllysine-residue (2-methylpropanoyl)transferase] S-(2-methylpropanoyl)dihydrolipoyllysine => 2-Methylpropanoyl-CoA + Enzyme N6-(dihydrolipoyl)lysine. 2-Methylpropanoyl-CoA + Enzyme N6-(dihydrolipoyl)lysine <=> CoA + [Dihydrolipoyllysine-residue (2-methylpropanoyl)transferase] S-(2-methylpropanoyl)dihydrolipoyllysine (R02662, EC 2.3.1.168). Catalysed by 2-oxoisovalerate dehydrogenase E2 component (dihydrolipoyl transacylase): E0W60_04660.
* 2-Methylpropanoyl-CoA => 2-Methylprop-2-enoyl-CoA. 2-Methylpropanoyl-CoA + Acceptor <=> 2-Methylprop-2-enoyl-CoA + Reduced acceptor (R02661, EC 1.3.8.1, 1.3.8.5, 1.3.8.7). Catalysed by butyryl-CoA dehydrogenase: E0W60_11460; acyl-CoA dehydrogenase: E0W60_30545, E0W60_08455, E0W60_17880, E0W60_22310, E0W60_34955, E0W60_00865, E0W60_00910, E0W60_10020, E0W60_06110, E0W60_15675, E0W60_08375, E0W60_21740, E0W60_30495; short-chain 2-methylacyl-CoA dehydrogenase: E0W60_28530.
* 2-Methylprop-2-enoyl-CoA => (S)-3-Hydroxyisobutyryl-CoA. 2-Methylprop-2-enoyl-CoA + H2O <=> (S)-3-Hydroxyisobutyryl-CoA (R04224, EC 4.2.1.17). Catalysed by enoyl-CoA hydratase: E0W60_25590.
* (S)-3-Hydroxyisobutyrate <=> (S)-Methylmalonate semialdehyde. (S)-3-Hydroxyisobutyrate + NAD+ <=> (S)-Methylmalonate semialdehyde + NADH + H+ (R05066, EC 1.1.1.31). Catalysed by 3-hydroxyisobutyrate dehydrogenase: mmsB (E0W60_29120), mmsB (E0W60_00170), E0W60_02215.
* (S)-Methylmalonate semialdehyde => Methylmalonate. (S)-Methylmalonate semialdehyde + NAD+ + H2O <=> Methylmalonate + NADH + H+ (R03869, EC 1.2.1.3). Catalysed by aldehyde dehydrogenase (NAD+): E0W60_28670, E0W60_19355, E0W60_30555, E0W60_33335, E0W60_33445, E0W60_14235, E0W60_01765.
* Methylmalonate => (R)-Methylmalonyl-CoA. Methylmalonate + CoA + ATP <=> (R)-Methylmalonyl-CoA + AMP + Diphosphate (R03383, EC 6.2.1.-). Catalysed by malonyl-CoA/methylmalonyl-CoA synthetase: E0W60_23980.
* 3-Methylcrotonyl-CoA <=> 3-Hydroxyisovaleryl-CoA. 3-Hydroxyisovaleryl-CoA <=> 3-Methylcrotonyl-CoA + H2O (R04137, EC 4.2.1.17). Catalysed by enoyl-CoA hydratase: E0W60_25590.
* Acetoacetate <=> Acetoacetyl-CoA. Succinyl-CoA + Acetoacetate <=> Succinate + Acetoacetyl-CoA (R00410, EC 2.8.3.5). Catalysed by 3-oxoacid CoA-transferase subunit A: E0W60_16625; 3-oxoacid CoA-transferase subunit B: E0W60_16630.
* Acetoacetate => Acetoacetyl-CoA. ATP + Acetoacetate + CoA <=> AMP + Diphosphate + Acetoacetyl-CoA (R01357, EC 6.2.1.16). Catalysed by acetoacetyl-CoA synthetase: E0W60_23480.
* L-Valine <=> 3-Methyl-2-oxobutanoic acid. L-Valine + 2-Oxoglutarate <=> 3-Methyl-2-oxobutanoic acid + L-Glutamate (R01214, EC 2.6.1.42). Catalysed by branched-chain amino acid aminotransferase: E0W60_13425, E0W60_32510.
* L-Valine <=> 3-Methyl-2-oxobutanoic acid. L-Valine + H2O + NAD+ <=> 3-Methyl-2-oxobutanoic acid + Ammonia + NADH + H+ (R01434, EC 1.4.1.9). Catalysed by leucine dehydrogenase: E0W60_05470.
* 2-Methyl-3-oxopropanoate => Propanoyl-CoA. 2-Methyl-3-oxopropanoate + CoA + NAD+ <=> Propanoyl-CoA + CO2 + NADH + H+ (R00922, EC 1.2.1.27). Catalysed by malonate-semialdehyde dehydrogenase (acetylating) / methylmalonate-semialdehyde dehydrogenase: E0W60_11945, E0W60_29115, E0W60_00175, E0W60_35460, E0W60_18740, E0W60_27485.
* L-Isoleucine <=> (S)-3-Methyl-2-oxopentanoic acid. L-Isoleucine + 2-Oxoglutarate <=> (S)-3-Methyl-2-oxopentanoic acid + L-Glutamate (R02199, EC 2.6.1.42). Catalysed by branched-chain amino acid aminotransferase: E0W60_13425, E0W60_32510.
* L-3-Aminoisobutanoate <=> (S)-Methylmalonate semialdehyde. L-Alanine + (S)-Methylmalonate semialdehyde <=> Pyruvate + L-3-Aminoisobutanoate (R04187, EC 2.6.1.18). Catalysed by beta-alanine--pyruvate transaminase: E0W60_11940, E0W60_18745.
* L-3-Aminoisobutanoate <=> (S)-Methylmalonate semialdehyde. L-3-Aminoisobutanoate + 2-Oxoglutarate <=> (S)-Methylmalonate semialdehyde + L-Glutamate (R04188, EC 2.6.1.22). Catalysed by 4-aminobutyrate aminotransferase / (S)-3-amino-2-methylpropionate transaminase / 5-aminovalerate transaminase: gabT (E0W60_33385).

Modules complete in this genome
* Leucine degradation, leucine => acetoacetate + acetyl-CoA (M00036)
